AGORA2 Ralstonia pickettii 52: Benzoate degradation
Organism: Ralstonia pickettii 52
12 reactions and 16 genes.

1. 2-Oxo-2,5-dihydrofuran-5-acetate delta3-delat2-isomerase, EC 5.3.3.4
   Muconolactone <=> 5-Oxo-4,5-dihydrofuran-2-acetate  (cytosol)
   Genes: C0Q88_RS21310

2. 3-oxoadipate enol-lactone hydrolase, EC 3.1.1.24
   5-Oxo-4,5-dihydrofuran-2-acetate + H2O => 3-Oxoadipate + H+  (cytosol)
   Genes: C0Q88_RS16675 or C0Q88_RS09000 or C0Q88_RS03520

3. 4-oxalocrotonate tautomerase, EC 5.3.2.6
   2-Hydroxymuconate <=> 4-Oxalocrotonate  (cytosol)
   Genes: C0Q88_RS09615

4. protocatechuate 3,4-dioxygenase, EC 1.13.11.3
   Protocatechuate + O2 => 3-Carboxy-cis,cis-muconate + 2 H+  (cytosol)
   Genes: C0Q88_RS21105 or C0Q88_RS21100

5. 2-Carboxy-2,5-dihydro-5-oxofuran-2-acetate lyase (decyclizing), EC 5.5.1.2
   2-Carboxy-2,5-dihydro-5-oxofuran-2-acetate <=> 3-Carboxy-cis,cis-muconate + H+  (cytosol)
   Genes: C0Q88_RS16680

6. 3-oxoadipyl-CoA thiolase, EC 2.3.1.174
   CoA + 3-Oxoadipyl-CoA => Acetyl-CoA + Succinyl-CoA  (cytosol)

7. benzoate 1,2-dioxygenase, EC 1.14.12.10
   benzoate + H+ + NADH + O2 => cis-1,2-dihydroxycyclohexa-3,5-diene-1-carboxylate + NAD+  (cytosol)
   Genes: C0Q88_RS21325 or C0Q88_RS21320

8. 1,2-dihydrodihydroxybenzoate dehydrogenase, EC 1.3.1.25
   cis-1,2-dihydroxycyclohexa-3,5-diene-1-carboxylate + NAD+ => Catechol + CO2 + H+ + NADH  (cytosol)
   Genes: C0Q88_RS21335

9. catechol 1,2-dioxygenase, EC 1.13.11.1
   Catechol + O2 => cis,cis-Muconate + H+  (cytosol)
   Genes: C0Q88_RS21315

10. muconate cycloisomerase, EC 5.5.1.1
   cis,cis-Muconate + H+ <=> mucolactone  (cytosol)
   Genes: C0Q88_RS21305

11. Benzoate 1,2-dioxygenase, NADP, EC 1.14.12.10
   benzoate + H+ + NADPH + O2 => cis-1,2-dihydroxycyclohexa-3,5-diene-1-carboxylate + NADP+  (cytosol)
   Genes: C0Q88_RS21325 or C0Q88_RS21320

12. 4-carboxymuconolactone decarboxylase, EC 4.1.1.44
   2-Carboxy-2,5-dihydro-5-oxofuran-2-acetate + H+ => 5-Oxo-4,5-dihydrofuran-2-acetate + CO2  (cytosol)
   Genes: C0Q88_RS16795 or C0Q88_RS12640 or C0Q88_RS16670